Pyridoxal 5'-phosphate biosynthesis in Talaromyces rugulosus

Class: Cofactor biosynthesis. Proteins placed by automatic annotation (unreviewed entries).

Member: pyridoxal 5'-phosphate synthase (glutamine hydrolyzing) (EC 4.3.3.6). Genes: TRUGW13939_08256 (A0A7H8R442)
  aldehydo-D-ribose 5-phosphate + D-glyceraldehyde 3-phosphate + L-glutamine = pyridoxal 5'-phosphate + L-glutamate + phosphate + 3 H2O + H(+) [RHEA:31507]
